Organism: Corallococcus sicarius. Proteins placed by automatic annotation (unreviewed entries).

Other members. Genes: D7X12_33435 (A0A3A8MVQ6)

Pathway: N-acetylneuraminate metabolism (amino-sugar metabolism) in Corallococcus sicarius.
